Organism: Sporormia fimetaria CBS 119925. Proteins placed by automatic annotation (unreviewed entries).

Sub-pathway: L-alpha-aminoadipate from 2-oxoglutarate
Step 1 of 5: homocitrate synthase (EC 2.3.3.14). Genes: M011DRAFT_476969 (A0A6A6VE27)
  acetyl-CoA + 2-oxoglutarate + H2O = (2R)-homocitrate + CoA + H(+) [RHEA:12929]
Step 3 of 5: homoaconitate hydratase (EC 4.2.1.36). Genes: M011DRAFT_449145 (A0A6A6V5N0)
  (2R,3S)-homoisocitrate = cis-homoaconitate + H2O [RHEA:15485]

Sub-pathway: L-lysine from L-alpha-aminoadipate (fungal route)
Step 1 of 3: L-aminoadipate-semialdehyde dehydrogenase (EC 1.2.1.31); L-2-aminoadipate reductase (EC 1.2.1.95). Genes: M011DRAFT_121653 (A0A6A6V6Y4)
  (S)-2-amino-6-oxohexanoate + NADP(+) + H2O = L-2-aminoadipate + NADPH + 2 H(+) [RHEA:12304]
  (S)-2-amino-6-oxohexanoate + NAD(+) + H2O = L-2-aminoadipate + NADH + 2 H(+) [RHEA:12308]
  (S)-2-amino-6-oxohexanoate + AMP + diphosphate + NADP(+) = L-2-aminoadipate + NADPH + ATP + H(+) [RHEA:46936]
Step 3 of 3: saccharopine dehydrogenase (NAD(+), L-lysine-forming) (EC 1.5.1.7). Genes: M011DRAFT_488990 (A0A6A6V1I8)
  L-saccharopine + NAD(+) + H2O = L-lysine + 2-oxoglutarate + NADH + H(+) [RHEA:12440]

Pathway: L-lysine biosynthesis via AAA pathway (amino-acid biosynthesis) in Sporormia fimetaria CBS 119925.
